Murein Recycling in Mycobacterium thermoresistibile ATCC 19527
Subsystem of EMBL GEMs Mycobacterium thermoresistibile ATCC 19527, a genome-scale metabolic model of Mycobacterium thermoresistibile ATCC 19527. It holds 4 reactions and 2 genes.
The model file names no subsystems; reactions are grouped by the subsystem or pathway that their identifiers have in BiGG, VMH, KEGG or MetaCyc, so a group may be only a fragment of its pathway.

1. D-alanine-D-alanine dipeptidase, EC 3.4.13.22
   D-Alanyl-D-alanine + H2O → 2 D-Alanine  (cytosol)
   Genes: WP_003928118.1

2. Murein D,D-endopeptidase (murein4px4p) (periplasm)
   H2O + Two disacharide linked murein units, tetrapeptide corsslinked tetrapeptide (A2pm->D-ala) (middle of chain) → Two linked disacharide tetrapeptide murein units (uncrosslinked, middle of chain)  (periplasm)
   Genes: WP_040546611.1

3. Murein lytic transglycosylase (murein4p4p) (periplasm)
   Two linked disacharide tetrapeptide murein units (uncrosslinked, middle of chain) → 2 N-Acetyl-D-glucosamine(anhydrous)N-Acetylmuramyl-tetrapeptide  (periplasm)

4. N-Acetyl-D-glucosamine(anhydrous)N-Acetylmuramyl-tetrapeptide amidase (periplasm)
   N-Acetyl-D-glucosamine(anhydrous)N-Acetylmuramyl-tetrapeptide + H2O → L-alanine-D-glutamate-meso-2,6-diaminoheptanedioate-D-alanine + N-Acetyl-D-glucosamine(anhydrous)N-Acetylmuramic acid  (periplasm)

Genes: WP_003928118.1, WP_040546611.1